Pathway: Pentose phosphate pathway - Crateriforma spongiae
KEGG pathway cspn00030
Organism: Crateriforma spongiae (Prokaryotes > Bacteria > Planctomycetota > Crateriforma)
Derived from the reference map by orthology, which does not show that the pathway is active here.
Only part of this genome's gene assignments is listed here.
Class: Metabolism > Carbohydrate metabolism

The pentose phosphate pathway is a process of glucose turnover that produces NADPH as reducing equivalents and pentoses as essential parts of nucleotides. There are two different phases in the pathway. One is irreversible oxidative phase in which glucose-6P is converted to ribulose-5P by oxidative decarboxylation, and NADPH is generated. The other is reversible non-oxidative phase in which phosphorylated sugars are interconverted to generate xylulose-5P, ribulose-5P, and ribose-5P. Phosphoribosyl pyrophosphate (PRPP) formed from ribose-5P is an activated compound used in the biosynthesis of histidine and purine/pyrimidine nucleotides. This pathway map also shows the Entner-Doudoroff pathway where 6-P-gluconate is dehydrated and then cleaved into pyruvate and glyceraldehyde-3P.

## Pentose phosphate pathway, oxidative phase, glucose-6P => ribulose-5P (module M00006, complete in this genome)
1) beta-D-Glucose 6-phosphate => D-Glucono-1,5-lactone 6-phosphate. beta-D-Glucose 6-phosphate + NADP+ <=> D-Glucono-1,5-lactone 6-phosphate + NADPH + H+ (R02736, EC 1.1.1.363, 1.1.1.49). Catalysed by glucose-6-phosphate 1-dehydrogenase: zwf (ACLV6H_18050). Alternatively: beta-D-Glucose 6-phosphate + NAD+ <=> D-Glucono-1,5-lactone 6-phosphate + NADH + H+ (R10907, EC 1.1.1.363). Catalysed by glucose-6-phosphate 1-dehydrogenase: zwf.
2) D-Glucono-1,5-lactone 6-phosphate => 6-Phospho-D-gluconate. D-Glucono-1,5-lactone 6-phosphate + H2O <=> 6-Phospho-D-gluconate (R02035, EC 3.1.1.31). Catalysed by 6-phosphogluconolactonase: pgl (ACLV6H_04440).
3) 6-Phospho-D-gluconate => D-Ribulose 5-phosphate. 6-Phospho-D-gluconate + NADP+ <=> D-Ribulose 5-phosphate + CO2 + NADPH + H+ (R01528, EC 1.1.1.44). Catalysed by 6-phosphogluconate dehydrogenase: gnd (ACLV6H_15565). Alternatively: 6-Phospho-D-gluconate + NAD+ <=> D-Ribulose 5-phosphate + CO2 + NADH + H+ (R10221, EC 1.1.1.343). Catalysed by 6-phosphogluconate dehydrogenase: gnd.

## Formaldehyde assimilation, ribulose monophosphate pathway (module M00345, complete in this genome)
1) D-Ribulose 5-phosphate + Formaldehyde <=> D-arabino-Hex-3-ulose 6-phosphate. Reaction R05338.
2) D-arabino-Hex-3-ulose 6-phosphate <=> D-Fructose 6-phosphate. Reaction R05339.
3) D-Fructose 6-phosphate => D-Fructose 1,6-bisphosphate. ATP + D-Fructose 6-phosphate <=> ADP + D-Fructose 1,6-bisphosphate (R00756, EC 2.7.1.11). Catalysed by ATP-dependent phosphofructokinase / diphosphate-dependent phosphofructokinase: ACLV6H_13180.
4) D-Fructose 1,6-bisphosphate <=> D-Glyceraldehyde 3-phosphate. D-Fructose 1,6-bisphosphate <=> Glycerone phosphate + D-Glyceraldehyde 3-phosphate (R01068, EC 4.1.2.13). Catalysed by fructose-bisphosphate aldolase, class II: fba (ACLV6H_14840).

## Pentose phosphate pathway (Pentose phosphate cycle) (module M00004, partly present)
1) beta-D-Glucose 6-phosphate => D-Glucono-1,5-lactone 6-phosphate. Reaction R02736 (zwf), as in step 1 of module M00006. Alternatively: Reaction R10907 (zwf), as in step 1 of module M00006.
2) D-Glucono-1,5-lactone 6-phosphate => 6-Phospho-D-gluconate. Reaction R02035 (pgl), as in step 2 of module M00006.
3) 6-Phospho-D-gluconate => D-Ribulose 5-phosphate. Reaction R01528 (gnd), as in step 3 of module M00006. Alternatively: Reaction R10221 (gnd), as in step 3 of module M00006.
4) D-Ribulose 5-phosphate <=> D-Xylulose 5-phosphate. Reaction R01529.
5) From the product of step 3: D-Ribulose 5-phosphate <=> D-Ribose 5-phosphate. D-Ribose 5-phosphate <=> D-Ribulose 5-phosphate (R01056, EC 5.3.1.6). Catalysed by ribose 5-phosphate isomerase B: rpiB (ACLV6H_10720), rpiB (ACLV6H_19135).
6) D-Ribose 5-phosphate + D-Xylulose 5-phosphate <=> Sedoheptulose 7-phosphate + D-Glyceraldehyde 3-phosphate. Reaction R01641.
7) Sedoheptulose 7-phosphate + D-Glyceraldehyde 3-phosphate <=> D-Erythrose 4-phosphate + D-Fructose 6-phosphate. Reaction R08575.
8) D-Erythrose 4-phosphate + D-Xylulose 5-phosphate <=> D-Fructose 6-phosphate + D-Glyceraldehyde 3-phosphate. Reaction R01067.
9) D-Fructose 6-phosphate <=> alpha-D-Glucose 6-phosphate. alpha-D-Glucose 6-phosphate <=> D-Fructose 6-phosphate (R13199, EC 5.3.1.9). Catalysed by glucose-6-phosphate isomerase: ACLV6H_14470.
10) alpha-D-Glucose 6-phosphate <=> beta-D-Glucose 6-phosphate (R02739, EC 5.3.1.9). Catalysed by glucose-6-phosphate isomerase: ACLV6H_14470.

## Further reactions
- 2-Dehydro-3-deoxy-6-phospho-D-gluconate <=> D-Glyceraldehyde 3-phosphate + Pyruvate (R05605, EC 4.1.2.14). Catalysed by 2-dehydro-3-deoxyphosphogluconate aldolase / (4S)-4-hydroxy-2-oxoglutarate aldolase: ACLV6H_09730.
- D-Ribose 5-phosphate <=> 5-Phospho-alpha-D-ribose 1-diphosphate. ATP + D-Ribose 5-phosphate <=> AMP + 5-Phospho-alpha-D-ribose 1-diphosphate (R01049, EC 2.7.6.1). Catalysed by ribose-phosphate pyrophosphokinase: ACLV6H_16860.
- D-Fructose 6-phosphate <=> D-Fructose 1,6-bisphosphate. Diphosphate + D-Fructose 6-phosphate <=> Orthophosphate + D-Fructose 1,6-bisphosphate (R00764, EC 2.7.1.90). Catalysed by ATP-dependent phosphofructokinase / diphosphate-dependent phosphofructokinase: ACLV6H_13180.
- alpha-D-Glucose 6-phosphate <=> beta-D-Fructose 6-phosphate (R02740, EC 5.3.1.9). Catalysed by glucose-6-phosphate isomerase: ACLV6H_14470.
- D-Ribose <=> D-Ribose 5-phosphate. ATP + D-Ribose <=> ADP + D-Ribose 5-phosphate (R01051, EC 2.7.1.15). Catalysed by ribokinase: rbsK (ACLV6H_22000).
- Deoxyribose <=> 2-Deoxy-D-ribose 5-phosphate. 2-Deoxy-D-ribose 5-phosphate + ADP <=> Deoxyribose + ATP (R02750, EC 2.7.1.15). Catalysed by ribokinase: rbsK.

## Modules complete in this genome
- Formaldehyde assimilation, ribulose monophosphate pathway (M00345)
- PRPP biosynthesis, ribose-5P => PRPP (M00005)
- Pentose phosphate pathway, oxidative phase, glucose-6P => ribulose-5P (M00006)
- Pentose phosphate pathway, non-oxidative phase, fructose-6P => ribose-5P (M00007)
